MapMan bin: Protein modification > phosphorylation > protein aspartate phosphatase superfamily > FCP phosphatase families
Species: Oryza sativa Kitaake
Database: MapMan bin assignment (PLAZA 5.0)
Identifier: 18.4.26.1
Parent bin: Protein modification > phosphorylation > protein aspartate phosphatase superfamily
Child terms with annotated genes: Protein modification > phosphorylation > protein aspartate phosphatase superfamily > FCP phosphatase families > subcluster B phosphatase (4); Protein modification > phosphorylation > protein aspartate phosphatase superfamily > FCP phosphatase families > subcluster D phosphatase (1); Protein modification > phosphorylation > protein aspartate phosphatase superfamily > FCP phosphatase families > subcluster E phosphatase (2); Protein modification > phosphorylation > protein aspartate phosphatase superfamily > FCP phosphatase families > subcluster G phosphatase (2); Protein modification > phosphorylation > protein aspartate phosphatase superfamily > FCP phosphatase families > subcluster H/CPL1-2 phosphatase (3); Protein modification > phosphorylation > protein aspartate phosphatase superfamily > FCP phosphatase families > subcluster H/CPL3-4 phosphatase (3); Protein modification > phosphorylation > protein aspartate phosphatase superfamily > FCP phosphatase families > subcluster I phosphatase (3); Protein modification > phosphorylation > protein aspartate phosphatase superfamily > FCP phosphatase families > subcluster J phosphatase (1)

Protein modification > phosphorylation > protein aspartate phosphatase superfamily > FCP phosphatase families > subcluster B phosphatase (4):
- OsKitaake01g250800
- OsKitaake01g271000
- OsKitaake03g415200
- OsKitaake07g069200

Protein modification > phosphorylation > protein aspartate phosphatase superfamily > FCP phosphatase families > subcluster D phosphatase (1):
- OsKitaake05g069300

Protein modification > phosphorylation > protein aspartate phosphatase superfamily > FCP phosphatase families > subcluster E phosphatase (2):
OsKitaake01g389100, OsKitaake05g191400

Protein modification > phosphorylation > protein aspartate phosphatase superfamily > FCP phosphatase families > subcluster G phosphatase (2):
OsKitaake01g334600 OsKitaake05g224600

Protein modification > phosphorylation > protein aspartate phosphatase superfamily > FCP phosphatase families > subcluster H/CPL1-2 phosphatase (3):
OsKitaake04g204100, OsKitaake01g405300, OsKitaake02g262600

Protein modification > phosphorylation > protein aspartate phosphatase superfamily > FCP phosphatase families > subcluster H/CPL3-4 phosphatase (3):
OsKitaake02g366800, OsKitaake11g147800, OsKitaake05g148400

Protein modification > phosphorylation > protein aspartate phosphatase superfamily > FCP phosphatase families > subcluster I phosphatase (3):
- OsKitaake03g343400
- OsKitaake03g343600
- OsKitaake07g006400

Protein modification > phosphorylation > protein aspartate phosphatase superfamily > FCP phosphatase families > subcluster J phosphatase (1):
OsKitaake01g418600
